Pathway: Histidine metabolism - Ciconia boyciana (Oriental stork)
KEGG pathway cboy00340
Organism: Ciconia boyciana (Oriental stork) (Eukaryotes > Animals > Birds > other Neoaves)
Genes are placed on KEGG's reference pathway by orthology. The organism may not use every step.
Only part of this genome's gene assignments is listed here.
Class: Metabolism > Amino acid metabolism

Histidine degradation, histidine => N-formiminoglutamate => glutamate (module M00045, complete in this genome)
1) L-Histidine => Urocanate. L-Histidine <=> Urocanate + Ammonia (R01168, EC 4.3.1.3). Catalysed by histidine ammonia-lyase: HAL (140661801).
2) Urocanate => 4-Imidazolone-5-propanoate. 4-Imidazolone-5-propanoate <=> Urocanate + H2O (R02914, EC 4.2.1.49). Catalysed by urocanate hydratase: UROC1 (140658002).
3) 4-Imidazolone-5-propanoate => N-Formimino-L-glutamate. 4-Imidazolone-5-propanoate + H2O <=> N-Formimino-L-glutamate (R02288, EC 3.5.2.7). Catalysed by imidazolonepropionase: AMDHD1 (140661770).
4) N-Formimino-L-glutamate => N-Formyl-L-glutamate. Reaction R02286.
5) N-Formyl-L-glutamate => L-Glutamate. Reaction R00525.
* Alternative to steps 4-5: N-Formimino-L-glutamate <=> L-Glutamate. 5-Formiminotetrahydrofolate + L-Glutamate <=> Tetrahydrofolate + N-Formimino-L-glutamate (R02287, EC 2.1.2.5). Catalysed by glutamate formiminotransferase / formiminotetrahydrofolate cyclodeaminase: FTCD (140657655).

Further reactions
* N(pi)-Methyl-L-histidine => beta-Alanyl-N(pi)-methyl-L-histidine. ATP + N(pi)-Methyl-L-histidine + beta-Alanine <=> ADP + Orthophosphate + beta-Alanyl-N(pi)-methyl-L-histidine (R03286, EC 6.3.2.11). Catalysed by carnosine synthase: CARNS1 (140653473).
* beta-Alanyl-N(pi)-methyl-L-histidine => N(pi)-Methyl-L-histidine. beta-Alanyl-N(pi)-methyl-L-histidine + H2O <=> beta-Alanine + N(pi)-Methyl-L-histidine (R03288, EC 3.4.13.20). Catalysed by beta-Ala-His dipeptidase: CNDP1 (140646960).
* Imidazole-4-acetaldehyde => Imidazole-4-acetate. Imidazole-4-acetaldehyde + NAD+ + H2O <=> Imidazole-4-acetate + NADH + H+ (R04065, EC 1.2.1.3). Catalysed by aldehyde dehydrogenase (NAD+): ALDH16A1 (140644686), ALDH2 (140659953), ALDH3A2 (140660982), 140660983; aldehyde dehydrogenase family 9 member A1: ALDH9A1 (140654014); aldehyde dehydrogenase family 7 member A1: ALDH7A1 (140651191).
* N-Formyl-L-aspartate => L-Aspartate. N-Formyl-L-aspartate + H2O <=> Formate + L-Aspartate (R00526, EC 3.5.1.15). Catalysed by aspartoacylase: ASPA (140660892).
* L-Histidine => Carnosine. ATP + L-Histidine + beta-Alanine <=> ADP + Orthophosphate + Carnosine (R01164, EC 6.3.2.11). Catalysed by carnosine synthase: CARNS1.
* Carnosine => L-Histidine. Carnosine + H2O <=> beta-Alanine + L-Histidine (R01166, EC 3.4.13.18, 3.4.13.20). Catalysed by beta-Ala-His dipeptidase: CNDP1; cytosolic nonspecific dipeptidase: CNDP2 (140647795).
* L-Histidine => Histamine. L-Histidine <=> Histamine + CO2 (R01167, EC 4.1.1.22). Catalysed by histidine decarboxylase: HDC (140655468).
* Histamine => Imidazole-4-acetaldehyde. Histamine + Oxygen + H2O <=> Imidazole-4-acetaldehyde + Ammonia + Hydrogen peroxide (R02150, EC 1.4.3.22). Catalysed by diamine oxidase: AOC1 (140648636).
* Histamine => N-Methylhistamine. S-Adenosyl-L-methionine + Histamine <=> S-Adenosyl-L-homocysteine + N-Methylhistamine (R02155, EC 2.1.1.8). Catalysed by histamine N-methyltransferase: 140657319.
* N-Methylhistamine => Methylimidazole acetaldehyde. N-Methylhistamine + H2O + Oxygen <=> Methylimidazole acetaldehyde + Ammonia + Hydrogen peroxide (R04674, EC 1.4.3.22). Catalysed by diamine oxidase: AOC1.
* Methylimidazole acetaldehyde => Methylimidazoleacetic acid. Methylimidazole acetaldehyde + NAD+ + H2O <=> Methylimidazoleacetic acid + NADH + H+ (R04996, EC 1.2.1.5). Catalysed by aldehyde dehydrogenase (NAD(P)+): 140653644.
* Carnosine => beta-Alanyl-N(pi)-methyl-L-histidine. S-Adenosyl-L-methionine + Carnosine <=> S-Adenosyl-L-homocysteine + beta-Alanyl-N(pi)-methyl-L-histidine (R02144, EC 2.1.1.22). Catalysed by carnosine N-methyltransferase: CARNMT1 (140650540), 140650872; carnosine N-methyltransferase: 140657500.

Modules complete in this genome
* Histidine degradation, histidine => N-formiminoglutamate => glutamate (M00045)
